Pathway: Folate transport and metabolism - Klebsiella pasteurii
KEGG pathway kpas04981
Organism: Klebsiella pasteurii (Prokaryotes > Bacteria > Enterobacteria > Klebsiella)
The steps and any description are KEGG's general ones. This genome's genes are matched to them by orthology.
Class: Organismal Systems > Digestive system

Genes:
- folA (LUW96_10955): type 3 dihydrofolate reductase [K00287; EC 1.5.1.3]
- mmuM (LUW96_12500): homocysteine S-methyltransferase [K00547; EC 2.1.1.10]
- metH (LUW96_08220): methionine synthase [K00548; EC 2.1.1.13]
- thyA (LUW96_01705): thymidylate synthase [K00560; EC 2.1.1.45]
- LUW96_28120: serine hydroxymethyltransferase [K00600; EC 2.1.2.1]
- LUW96_02405: 5-formyltetrahydrofolate cyclo-ligase [K01934; EC 6.3.3.2]
